5-phospho-alpha-D-ribose 1-diphosphate biosynthesis in Staphylococcus rostri

Class: Metabolic intermediate biosynthesis. Proteins placed by automatic annotation (unreviewed entries).

Sub-pathway: 5-phospho-alpha-D-ribose 1-diphosphate from D-ribose 5-phosphate (route I)
Step 1 of 1: ribose-phosphate diphosphokinase (EC 2.7.6.1). Genes: prs (CD122_08550, A0A2K3YL62)
  D-ribose 5-phosphate + ATP = 5-phospho-alpha-D-ribose 1-diphosphate + AMP + H(+) [RHEA:15609]
